Pathway: Pyruvate metabolism - Streptomonospora nanhaiensis
KEGG pathway snah00620
Organism: Streptomonospora nanhaiensis (Prokaryotes > Bacteria > Actinomycetota > Streptomonospora)
Genes are placed on KEGG's reference pathway by orthology. The organism may not use every step.
Class: Metabolism > Carbohydrate metabolism

Pyruvate oxidation, pyruvate => acetyl-CoA (module M00307, complete in this genome)
1) Pyruvate + Thiamin diphosphate => 2-(alpha-Hydroxyethyl)thiamine diphosphate. Pyruvate + Thiamin diphosphate <=> 2-(alpha-Hydroxyethyl)thiamine diphosphate + CO2 (R00014, EC 1.2.4.1). Catalysed by pyruvate dehydrogenase E1 component subunit alpha: pdhA (OUQ99_30970); pyruvate dehydrogenase E1 component subunit beta: OUQ99_30975.
2) 2-(alpha-Hydroxyethyl)thiamine diphosphate + Enzyme N6-(lipoyl)lysine <=> [Dihydrolipoyllysine-residue acetyltransferase] S-acetyldihydrolipoyllysine + Thiamin diphosphate (R03270, EC 1.2.4.1). Catalysed by pyruvate dehydrogenase E1 component subunit alpha: pdhA; pyruvate dehydrogenase E1 component subunit beta: OUQ99_30975.
3) [Dihydrolipoyllysine-residue acetyltransferase] S-acetyldihydrolipoyllysine <=> Acetyl-CoA + Enzyme N6-(dihydrolipoyl)lysine. Acetyl-CoA + Enzyme N6-(dihydrolipoyl)lysine <=> CoA + [Dihydrolipoyllysine-residue acetyltransferase] S-acetyldihydrolipoyllysine (R02569, EC 2.3.1.12). Catalysed by pyruvate dehydrogenase E2 component (dihydrolipoyllysine-residue acetyltransferase): sucB (OUQ99_08365), OUQ99_30980.
  Alternative to steps 1-3: Pyruvate => Acetyl-CoA. Pyruvate + CoA + NAD+ <=> Acetyl-CoA + CO2 + NADH + H+ (R00209, EC 1.2.1.104). Catalysed by pyruvate dehydrogenase E1 component subunit alpha: pdhA; pyruvate dehydrogenase E1 component subunit beta: OUQ99_30975; dihydrolipoyl dehydrogenase: lpdA (OUQ99_01080), lpdA (OUQ99_08370); pyruvate dehydrogenase E2 component (dihydrolipoyllysine-residue acetyltransferase): sucB, OUQ99_30980. Alternatively: 2 Reduced ferredoxin + Acetyl-CoA + CO2 + 2 H+ <=> 2 Oxidized ferredoxin + Pyruvate + CoA (R01196, EC 1.2.7.11). Catalysed by 2-oxoglutarate/2-oxoacid ferredoxin oxidoreductase subunit alpha: OUQ99_27910; 2-oxoglutarate/2-oxoacid ferredoxin oxidoreductase subunit beta: OUQ99_27915.
4) Enzyme N6-(dihydrolipoyl)lysine <=> Enzyme N6-(lipoyl)lysine. Enzyme N6-(dihydrolipoyl)lysine + NAD+ <=> Enzyme N6-(lipoyl)lysine + NADH + H+ (R07618, EC 1.8.1.4). Catalysed by dihydrolipoyl dehydrogenase: lpdA.

CAM (Crassulacean acid metabolism), dark (module M00168, complete in this genome)
1) Phosphoenolpyruvate + CO2 => Oxaloacetate. Orthophosphate + Oxaloacetate <=> H2O + Phosphoenolpyruvate + CO2 (R00345, EC 4.1.1.31). Catalysed by phosphoenolpyruvate carboxylase: OUQ99_04475.
2) Oxaloacetate <=> (S)-Malate. (S)-Malate + NAD+ <=> Oxaloacetate + NADH + H+ (R00342, EC 1.1.1.37). Catalysed by malate dehydrogenase: OUQ99_23325.

Further reactions
  Pyruvate <=> Phosphoenolpyruvate. ATP + Pyruvate + Orthophosphate <=> AMP + Phosphoenolpyruvate + Diphosphate (R00206, EC 2.7.9.1). Catalysed by pyruvate, orthophosphate dikinase: OUQ99_16665, ppdK (OUQ99_23465).
  Acetyl phosphate <=> Acetate. ATP + Acetate <=> ADP + Acetyl phosphate (R00315, EC 2.7.2.1). Catalysed by acetate kinase: OUQ99_14325.
  Phosphoenolpyruvate => Pyruvate. ATP + Pyruvate <=> ADP + Phosphoenolpyruvate (R00200, EC 2.7.1.40). Catalysed by pyruvate kinase: pyk (OUQ99_22340).
  Acetyl phosphate => Acetate. Acetyl phosphate + H2O <=> Acetate + Orthophosphate (R00317, EC 3.6.1.7). Catalysed by acylphosphatase: OUQ99_26275.
  Acetate <=> Acetyl adenylate. ATP + Acetate <=> Diphosphate + Acetyl adenylate (R00316, EC 6.2.1.1). Catalysed by acetyl-CoA synthetase: acs (OUQ99_00755), OUQ99_14270, OUQ99_21460, OUQ99_25055.
  Acetyl adenylate <=> Acetyl-CoA. Acetyl adenylate + CoA <=> AMP + Acetyl-CoA (R00236, EC 6.2.1.1). Catalysed by acetyl-CoA synthetase: acs, OUQ99_14270, OUQ99_21460, OUQ99_25055.
  Acetyl-CoA => Acetoacetyl-CoA. 2 Acetyl-CoA <=> CoA + Acetoacetyl-CoA (R00238, EC 2.3.1.16, 2.3.1.9). Catalysed by acetyl-CoA C-acetyltransferase: OUQ99_25495, OUQ99_26910, OUQ99_03430.
  Acetyl-CoA => (S)-Malate. (S)-Malate + CoA <=> Acetyl-CoA + H2O + Glyoxylate (R00472, EC 2.3.3.9). Catalysed by malate synthase: aceB (OUQ99_23765).
  (S)-Malate <=> Pyruvate. (S)-Malate + NAD+ <=> Pyruvate + CO2 + NADH + H+ (R00214, EC 1.1.1.38). Catalysed by malate dehydrogenase (oxaloacetate-decarboxylating): OUQ99_05635, OUQ99_25455.
  Pyruvate => Oxaloacetate. ATP + Pyruvate + HCO3- <=> ADP + Orthophosphate + Oxaloacetate (R00344, EC 6.4.1.1). Catalysed by pyruvate carboxylase: OUQ99_07760.
  Pyruvate => Acetate. Pyruvate + Ubiquinone + H2O <=> Acetate + Ubiquinol + CO2 (R03145, EC 1.2.5.1). Catalysed by pyruvate dehydrogenase (quinone): OUQ99_19435, OUQ99_30065, OUQ99_31090.
  Acetyl-CoA => Malonyl-CoA. ATP + Acetyl-CoA + HCO3- <=> ADP + Orthophosphate + Malonyl-CoA (R00742, EC 6.4.1.2). Catalysed by acetyl-CoA/propionyl-CoA/long-chain acyl-CoA carboxylase, biotin carboxylase, biotin carboxyl carrier protein: OUQ99_04460.
  Acetyl-CoA => alpha-Isopropylmalate. alpha-Isopropylmalate + CoA <=> Acetyl-CoA + 3-Methyl-2-oxobutanoic acid + H2O (R01213, EC 2.3.3.13). Catalysed by 2-isopropylmalate synthase: leuA (OUQ99_23545), cimA (OUQ99_26465).
  Phosphoenolpyruvate => Pyruvate. Nucleoside triphosphate + Pyruvate <=> NDP + Phosphoenolpyruvate (R02320, EC 2.7.1.40). Catalysed by pyruvate kinase: pyk.
  Oxaloacetate <=> Phosphoenolpyruvate. GTP + Oxaloacetate <=> GDP + Phosphoenolpyruvate + CO2 (R00431, EC 4.1.1.32). Catalysed by phosphoenolpyruvate carboxykinase (GTP): OUQ99_03520.
  Oxaloacetate <=> Phosphoenolpyruvate. ITP + Oxaloacetate <=> IDP + Phosphoenolpyruvate + CO2 (R00726, EC 4.1.1.32). Catalysed by phosphoenolpyruvate carboxykinase (GTP): OUQ99_03520.
  (S)-Malate <=> Fumarate. (S)-Malate <=> Fumarate + H2O (R01082, EC 4.2.1.2). Catalysed by fumarate hydratase, class II: OUQ99_26780.
  (S)-Lactate => Acetate. (S)-Lactate + Oxygen <=> Acetate + CO2 + H2O (R00319, EC 1.13.12.4). Catalysed by lactate 2-monooxygenase: OUQ99_07125.
  Ethanol <=> Acetaldehyde. Ethanol + NADP+ <=> Acetaldehyde + NADPH + H+ (R00746, EC 1.1.1.2). Catalysed by alcohol dehydrogenase (NADP+): OUQ99_17910, OUQ99_19180.
  Acetaldehyde <=> Acetate. Acetaldehyde + NAD+ + H2O <=> Acetate + NADH + H+ (R00710, EC 1.2.1.3). Catalysed by aldehyde dehydrogenase (NAD+): OUQ99_06785, OUQ99_08025, OUQ99_15795.
  Acetaldehyde <=> Acetate. Acetaldehyde + NADP+ + H2O <=> Acetate + NADPH + H+ (R00711, EC 1.2.1.-). Catalysed by aldehyde dehydrogenase: OUQ99_28940.
  Ethanol <=> Acetaldehyde. Ethanol + NAD+ <=> Acetaldehyde + NADH + H+ (R00754, EC 1.1.1.1). Catalysed by S-(hydroxymethyl)glutathione dehydrogenase / alcohol dehydrogenase: OUQ99_16000; alcohol dehydrogenase, propanol-preferring: OUQ99_21245.
  (R)-S-Lactoylglutathione => (R)-Lactate. (R)-S-Lactoylglutathione + H2O <=> Glutathione + (R)-Lactate (R01736, EC 3.1.2.6). Catalysed by hydroxyacylglutathione hydrolase: OUQ99_08745.

Other genes on the map
  OUQ99_16810: MBL fold metallo-hydrolase

Modules complete in this genome
  CAM (Crassulacean acid metabolism), dark (M00168)
  Pyruvate oxidation, pyruvate => acetyl-CoA (M00307)
